Phenylalanine, tyrosine and tryptophan biosynthesis in unclassified Alistipes (metagenomic species pangenome msp_0849)
Subsystem of Gut microbiome atlas model msp_0849, a genome-scale metabolic model of unclassified Alistipes (metagenomic species pangenome msp_0849). It holds 10 reactions.
The model file names no subsystems; reactions are grouped by the subsystem or pathway that their identifiers have in BiGG, VMH, KEGG or MetaCyc, so a group may be only a fragment of its pathway.

- H+ + Pretyrosine → H2O + CO2 + L-Phenylalanine in the cytosol. L-Arogenate hydro-lyase (decarboxylating) (EC 4.2.1.51, 4.2.1.91), no gene assigned.
- H2O + Phosphoenolpyruvate + D-Erythrose4-phosphate → Phosphate + H+ + DAHP in the cytosol. Phosphoenolpyruvate:D-erythrose-4-phosphate (EC 2.5.1.54, 4.1.2.15), no gene assigned.
- DAHP → Phosphate + H+ + 5-Dehydroquinate in the cytosol. 2-Dehydro-3-deoxy-D-arabino-heptonate 7-phosphate phosphate-lyase (EC 4.2.3.4, 4.6.1.3), no gene assigned.
- 5-Dehydroquinate → H2O + 3-Dehydroshikimate in the cytosol. 3-Dehydroquinate hydro-lyase (EC 4.2.1.10), no gene assigned.
- NADP + Shikimate ⇌ NADPH + H+ + 3-Dehydroshikimate in the cytosol. Shikimate:NADP+ 5-oxidoreductase (EC 1.1.1.25, 1.1.1.282), no gene assigned.
- ATP + Shikimate → ADP + 3-phosphoshikimate in the cytosol. ATP:shikimate 3-phosphotransferase (EC 2.7.1.71), no gene assigned.
- Phosphoenolpyruvate + 3-phosphoshikimate ⇌ Phosphate + H+ + 5-O--1-Carboxyvinyl-3-phosphoshikimate in the cytosol. Phosphoenolpyruvate:3-phosphoshikimate (EC 2.5.1.19), no gene assigned.
- 5-O--1-Carboxyvinyl-3-phosphoshikimate → Phosphate + H+ + Chorismate in the cytosol. 5-O-(1-Carboxyvinyl)-3-phosphoshikimate phosphate-lyase (EC 4.2.3.5), no gene assigned.
- Chorismate → Prephenate in the cytosol. Chorismate pyruvatemutase (EC 5.4.99.5), no gene assigned.
- H+ + Prephenate → H2O + CO2 + Phenylpyruvate in the cytosol. Prephenate hydro-lyase (decarboxylating) (EC 4.2.1.51, 4.2.1.91), no gene assigned.